Organism: Helicobacter brantae. Proteins placed by automatic annotation (unreviewed entries).

Sub-pathway: L-threonine from L-aspartate
Step 1 of 5: aspartate kinase (EC 2.7.2.4). Genes: CQA58_07330 (A0A3D8IVD3)
  L-aspartate + ATP = 4-phospho-L-aspartate + ADP [RHEA:23776]
Step 2 of 5: aspartate-semialdehyde dehydrogenase (EC 1.2.1.11). Genes: asd (CQA58_04550, A0A3D8IZV0)
  L-aspartate 4-semialdehyde + phosphate + NADP(+) = 4-phospho-L-aspartate + NADPH + H(+) [RHEA:24284]
Step 3 of 5: homoserine dehydrogenase (EC 1.1.1.3). Genes: CQA58_00330 (A0A3D8J4E5)
  L-homoserine + NADP(+) = L-aspartate 4-semialdehyde + NADPH + H(+) [RHEA:15761]
Step 4 of 5: homoserine kinase (EC 2.7.1.39). Genes: thrB (CQA58_01465, A0A3D8J4D6)
  L-homoserine + ATP = O-phospho-L-homoserine + ADP + H(+) [RHEA:13985]
Step 5 of 5: threonine synthase (EC 4.2.3.1). Genes: CQA58_05840 (A0A3D8IZ62)
  O-phospho-L-homoserine + H2O = L-threonine + phosphate [RHEA:10840]

Pathway: L-threonine biosynthesis (amino-acid biosynthesis) in Helicobacter brantae.
